MapMan bin: RNA processing > RNA splicing
Species: Ostreococcus lucimarinus
Database: MapMan bin assignment (Mercator4 X4, Ensembl Plants 39)
Identifier: 16.4
Parent bin: RNA processing
Child terms with annotated genes: RNA processing > RNA splicing > U2-type-intron-specific major spliceosome (35); RNA processing > RNA splicing > U1/U2/U4/U5-associated Sm accessory ribonucleoprotein complex (8); RNA processing > RNA splicing > U6-associated LSm accessory ribonucleoprotein complex (7); RNA processing > RNA splicing > spliceosome-associated non-snRNP MOS4-associated complex (MAC) (16); RNA processing > RNA splicing > spliceosome-associated non-snRNP factors (1); RNA processing > RNA splicing > spliceosome assembly/disassembly (9); RNA processing > RNA splicing > DBR1 intron-lariat-RNA degrading enzyme (1)

RNA processing > RNA splicing > U2-type-intron-specific major spliceosome (35):
OSTLU_31421, OSTLU_94220, OSTLU_35071, OSTLU_12918, OSTLU_17769, OSTLU_26866, OSTLU_5724, OSTLU_2670, OSTLU_40716, SnRnpU1, OSTLU_27744, OSTLU_43635, OSTLU_12621, OSTLU_13495, OSTLU_27364, OSTLU_24669, OSTLU_2491, OSTLU_41236, OSTLU_14418, OSTLU_26450, OSTLU_39608, OSTLU_29366, OSTLU_29530, OSTLU_15042, OSTLU_7191,
Sf3b2, OSTLU_43856, OSTLU_13306, OSTLU_9177, OSTLU_38809, OSTLU_9473, OSTLU_86131, OSTLU_50795, OSTLU_42969, OSTLU_35547

RNA processing > RNA splicing > U1/U2/U4/U5-associated Sm accessory ribonucleoprotein complex (8):
OSTLU_34727, OSTLU_27053, OSTLU_9203, OSTLU_12445, OSTLU_35794, OSTLU_29422, OSTLU_14893, OSTLU_10658

RNA processing > RNA splicing > U6-associated LSm accessory ribonucleoprotein complex (7):
OSTLU_12601, OSTLU_28777, OSTLU_32713, OSTLU_32889, OSTLU_39384, OSTLU_42488, OSTLU_43771

RNA processing > RNA splicing > spliceosome-associated non-snRNP MOS4-associated complex (MAC) (16):
OSTLU_10590, OSTLU_12466, OSTLU_16047, OSTLU_16898, OSTLU_17027, OSTLU_30495, OSTLU_31513, OSTLU_34182, OSTLU_34972, OSTLU_36244, OSTLU_38450, OSTLU_41266, OSTLU_41360, OSTLU_42299, OSTLU_50173, Prp45

RNA processing > RNA splicing > spliceosome-associated non-snRNP factors (1):
- OSTLU_8794 (hypothetical protein)

RNA processing > RNA splicing > spliceosome assembly/disassembly (9):
OSTLU_12120, OSTLU_18937, OSTLU_33696, OSTLU_42421, OSTLU_43215, OSTLU_43956, OSTLU_44002, OSTLU_89708, OSTLU_94867

RNA processing > RNA splicing > DBR1 intron-lariat-RNA degrading enzyme (1):
OSTLU_25255
